AGORA2 Edwardsiella tarda FL6 60: Terpenoid backbone biosynthesis
Organism: Edwardsiella tarda FL6 60
13 reactions and 7 genes.

1. 1-deoxy-D-xylulose 5-phosphate synthase, EC 4.1.3.37
   Glyceraldehyde 3-phosphate + proton + Pyruvate → Carbon dioxide + 1-deoxy-D-xylulose 5-phosphate  (cytosol)
   Genes: 718251.5.938.peg

2. 1-deoxy-D-xylulose reductoisomerase, reversible, EC 1.1.1.267
   1-deoxy-D-xylulose 5-phosphate + proton + Nicotinamide adenine dinucleotide phosphate - reduced ⇌ 2-C-methyl-D-erythritol 4-phosphate + Nicotinamide adenine dinucleotide phosphate  (cytosol)
   Genes: 6666666.59001.peg.697

3. 2-C-methyl-D-erythritol 4-phosphate cytidylyltransferase, EC 2.7.7.60
   2-C-methyl-D-erythritol 4-phosphate + CTP + proton → 4-(cytidine 5-diphospho)-2-C-methyl-D-erythritol + Diphosphate  (cytosol)
   Genes: 6666666.59001.peg.2728

4. 4-(cytidine 5-diphospho)-2-C-methyl-D-erythritol kinase, EC 2.7.1.148
   4-(cytidine 5-diphospho)-2-C-methyl-D-erythritol + ATP → 2-phospho-4-(cytidine 5-diphospho)-2-C-methyl-D-erythritol + ADP + proton  (cytosol)
   Genes: 6666666.59001.peg.1347

5. 2-C-methyl-D-erythritol 2,4-cyclodiphosphate synthase, EC 4.6.1.12
   2-phospho-4-(cytidine 5-diphospho)-2-C-methyl-D-erythritol → 2-C-methyl-D-erythritol 2,4-cyclodiphosphate + CMP  (cytosol)
   Genes: 6666666.59001.peg.2727

6. 2C-methyl-D-erythritol 2,4 cyclodiphosphate dehydratase, EC 1.17.7.1
   2-C-methyl-D-erythritol 2,4-cyclodiphosphate + Nicotinamide adenine dinucleotide - reduced → 1-hydroxy-2-methyl-2-(E)-butenyl 4-diphosphate + Water + Nicotinamide adenine dinucleotide  (cytosol)
   Genes: 6666666.59001.peg.2651

7. 1-hydroxy-2-methyl-2-(E)-butenyl 4-diphosphate reductase (dmpp), EC 1.17.1.2
   1-hydroxy-2-methyl-2-(E)-butenyl 4-diphosphate + proton + Nicotinamide adenine dinucleotide - reduced → Dimethylallyl diphosphate + Water + Nicotinamide adenine dinucleotide  (cytosol)
   Genes: 6666666.59001.peg.546

8. 4-hydroxy-3-methylbut-2-enyl diphosphate reductase (NADP), reversible, EC 1.17.1.2
   1-hydroxy-2-methyl-2-(E)-butenyl 4-diphosphate + proton + Nicotinamide adenine dinucleotide phosphate - reduced ⇌ Dimethylallyl diphosphate + Water + Nicotinamide adenine dinucleotide phosphate  (cytosol)
   Genes: 6666666.59001.peg.546

9. 1-hydroxy-2-methyl-2-(E)-butenyl 4-diphosphate reductase (ipdp), EC 1.17.1.2
   1-hydroxy-2-methyl-2-(E)-butenyl 4-diphosphate + proton + Nicotinamide adenine dinucleotide - reduced → Water + Isopentenyl diphosphate + Nicotinamide adenine dinucleotide  (cytosol)
   Genes: 6666666.59001.peg.546

10. all-trans-Heptaprenyltransferase, EC 2.5.1.90
   all-trans-Heptaprenyl diphosphate + Isopentenyl diphosphate → all-trans-Octaprenyl diphosphate + Diphosphate  (cytosol)

11. trans-hexaprenyltranstransferase, EC 2.5.1.30
   all-trans-Hexaprenyl diphosphate + Isopentenyl diphosphate → all-trans-Heptaprenyl diphosphate + Diphosphate  (cytosol)

12. Hexaprenyl-pyrophosphate-synthase, EC 2.5.1.83
   Farnesyl diphosphate + 3 Isopentenyl diphosphate → all-trans-Hexaprenyl diphosphate + 3 Diphosphate  (cytosol)

13. isopentenyl-diphosphateNAD(P)+ oxidoreductase, EC 1.17.1.2
   1-hydroxy-2-methyl-2-(E)-butenyl 4-diphosphate + proton + Nicotinamide adenine dinucleotide phosphate - reduced → Water + Isopentenyl diphosphate + Nicotinamide adenine dinucleotide phosphate  (cytosol)
   Genes: 6666666.59001.peg.546

Genes: 6666666.59001.peg.1347, 6666666.59001.peg.546, 6666666.59001.peg.697, 718251.5.938.peg, 6666666.59001.peg.2651, 6666666.59001.peg.2727, 6666666.59001.peg.2728